# Secondary metabolism > phenolics > flavonoid biosynthesis > polyketide/acetate pathway > acetyl-CoA carboxylase (ACC)

Organism: Saccharum spontaneum
Source: MapMan bin assignment (PLAZA 5.0)

Genes assigned to this bin (5):
Sspon.05G0013780-1A Sspon.01G0042470-1B Sspon.05G0013780-3C Sspon.01G0042470-2C Sspon.05G0013780-2B

Identifier: 9.2.2.1.4
Parent bin: Secondary metabolism > phenolics > flavonoid biosynthesis > polyketide/acetate pathway
